Protein homeostasis > ubiquitin-proteasome system > ubiquitin-fold protein conjugation > Cullin-based ubiquitylation complexes > CUL4-DDB1 E3 ubiquitin ligase complexes > scaffold component CUL4
Chenopodium quinoa, MapMan bin assignment (PLAZA 5.0)

Identifier: 19.2.2.8.3.1
Parent bin: Protein homeostasis > ubiquitin-proteasome system > ubiquitin-fold protein conjugation > Cullin-based ubiquitylation complexes > CUL4-DDB1 E3 ubiquitin ligase complexes

Genes assigned to this bin (2):
- LOC110711574 (cullin-4-like)
- LOC110728563 (cullin-4-like)
